Ergothioneine biosynthesis in Lapillicoccus jejuensis

Class: Amino-acid biosynthesis. Proteins placed by automatic annotation (unreviewed entries).

Member: glutamate--cysteine ligase (EC 6.3.2.2). Genes: egtA (FB458_2917, A0A542E389)
  L-cysteine + L-glutamate + ATP = gamma-L-glutamyl-L-cysteine + ADP + phosphate + H(+) [RHEA:13285]
Member: L-histidine N(alpha)-methyltransferase (EC 2.1.1.44). Genes: egtD (FB458_2920, A0A542E3H9)
  L-histidine + 3 S-adenosyl-L-methionine = hercynine + 3 S-adenosyl-L-homocysteine + 3 H(+) [RHEA:38471]
Member: gamma-glutamyl hercynylcysteine S-oxide synthase (EC 1.14.99.50). Genes: egtB (FB458_2918, A0A542E390)
  gamma-L-glutamyl-L-cysteine + hercynine + O2 = gamma-L-glutamyl-hercynylcysteine S-oxide + H2O [RHEA:42672]
Member: gamma-glutamyl hercynylcysteine S-oxide hydrolase (EC 3.5.1.118). Genes: egtC (FB458_2919, A0A542E393)
  gamma-L-glutamyl-hercynylcysteine S-oxide + H2O = S-(hercyn-2-yl)-L-cysteine S-oxide + L-glutamate [RHEA:42684]
